# Folate transport and metabolism - Chimaeribacter arupi
KEGG pathway caru04981
Organism: Chimaeribacter arupi (Prokaryotes > Bacteria > Enterobacteria > Chimaeribacter)
Projected from a reference pathway through KEGG orthologs, so not all of it need apply to this organism.
Class: Organismal Systems > Digestive system

Genes
- P0E69_03755: 5-formyltetrahydrofolate cyclo-ligase [K01934; EC 6.3.3.2]
- folA (P0E69_16810): type 3 dihydrofolate reductase [K00287; EC 1.5.1.3]
- P0E69_04925: serine hydroxymethyltransferase [K00600; EC 2.1.2.1]
- thyA (P0E69_04105): thymidylate synthase [K00560; EC 2.1.1.45]
- mmuM (P0E69_15470): homocysteine S-methyltransferase [K00547; EC 2.1.1.10]
- metH (P0E69_18340): methionine synthase [K00548; EC 2.1.1.13]
